Pyruvate metabolism in Deinococcus geothermalis DSM 11300
Subsystem of EMBL GEMs Deinococcus geothermalis DSM 11300, a genome-scale metabolic model of Deinococcus geothermalis DSM 11300. It holds 9 reactions and 8 genes.
The model file names no subsystems; reactions are grouped by the subsystem or pathway that their identifiers have in BiGG, VMH, KEGG or MetaCyc, so a group may be only a fragment of its pathway.

- Acetate + ATP <-> Acetyl phosphate + ADP in the cytosol. Acetate kinase (EC 2.7.2.15), encoded by WP_011529202.1.
- Acetyl-CoA + Phosphate <-> Acetyl phosphate + Coenzyme A in the cytosol. Phosphotransacetylase (EC 2.3.1.8), encoded by WP_011529201.1.
- Acetate + ATP + Coenzyme A -> Acetyl-CoA + AMP + Diphosphate in the cytosol. Acetyl-CoA synthetase (EC 6.2.1.1), encoded by WP_011530876.1 or WP_011530885.1.
- Ethanol + Nicotinamide adenine dinucleotide <-> Acetaldehyde + H+ + Nicotinamide adenine dinucleotide - reduced in the cytosol. Alcohol dehydrogenase (ethanol) (EC 1.1.1.71), encoded by WP_011526042.1.
- Acetol + H+ + Nicotinamide adenine dinucleotide phosphate - reduced -> (S)-Propane-1,2-diol + Nicotinamide adenine dinucleotide phosphate in the cytosol. Aldose reductase (acetol), no gene assigned.
- L-Lactate <-> D-Lactate in the cytosol. Lactate racemase (EC 5.1.2.1), no gene assigned.
- Reduced glutathione + D-Lactaldehyde + Nicotinamide adenine dinucleotide <-> H+ + (R)-S-Lactoylglutathione + Nicotinamide adenine dinucleotide - reduced in the cytosol. D-Lactaldehyde NAD+ oxidoreductase (glutathione-formylating), encoded by WP_011529191.1.
- ATP [cytosol] + H2O [cytosol] + Sodium [cytosol] -> ADP [cytosol] + H+ [cytosol] + Phosphate [cytosol] + Sodium [extracellular space]. Sodium transport out via ABC system (EC 3.6.3.15, 3.6.3.7), encoded by WP_011530802.1 and WP_011530803.1.
- Coenzyme A + 2 Flavodoxin semi oxidized + Pyruvate -> Acetyl-CoA + CO2 + 2 Flavodoxin reduced + H+ in the cytosol. Pyruvate synthase, no gene assigned.

Genes: WP_011529202.1, WP_011530876.1, WP_011530885.1, WP_011526042.1, WP_011529191.1, WP_011530802.1, WP_011530803.1, WP_011529201.1